TRNA-queuosine biosynthesis in Lentibacillus halodurans

Class: tRNA modification. Proteins placed by automatic annotation (unreviewed entries).

Member: preQ1 synthase (EC 1.7.1.13). Genes: queF (SAMN04488072_10797, A0A1I0YFE1)
  7-aminomethyl-7-carbaguanine + 2 NADP(+) = 7-cyano-7-carbaguanine + 2 NADPH + 3 H(+) [RHEA:13409]
Member: tRNA-guanosine(34) preQ1 transglycosylase (EC 2.4.2.29). Genes: tgt (SAMN04488072_10139, A0A1I0UYR9)
  7-aminomethyl-7-carbaguanine + guanosine(34) in tRNA = 7-aminomethyl-7-carbaguanosine(34) in tRNA + guanine [RHEA:24104]
Member: S-adenosylmethionine:tRNA ribosyltransferase-isomerase (EC 2.4.99.17). Genes: queA (SAMN04488072_10138, A0A1I0UYL9)
  7-aminomethyl-7-carbaguanosine(34) in tRNA + S-adenosyl-L-methionine = epoxyqueuosine(34) in tRNA + adenine + L-methionine + 2 H(+) [RHEA:32155]
Member: epoxyqueuosine reductase (EC 1.17.99.6). Genes: queG (SAMN04488072_1027, A0A1I0VX89)
  epoxyqueuosine(34) in tRNA + AH2 = queuosine(34) in tRNA + A + H2O [RHEA:32159]
